Organism: Neobacillus mesonae. Proteins placed by automatic annotation (unreviewed entries).

Member: 6-carboxytetrahydropterin synthase (EC 4.1.2.50). Genes: queD (CHR53_16430, A0A3Q9R2M2)
  7,8-dihydroneopterin 3'-triphosphate + H2O = 6-carboxy-5,6,7,8-tetrahydropterin + triphosphate + acetaldehyde + 2 H(+) [RHEA:27966]
Member: 7-carboxy-7-deazaguanine synthase (EC 4.3.99.3). Genes: queE (CHR53_16425, A0A3T0HZY3)
  6-carboxy-5,6,7,8-tetrahydropterin + H(+) = 7-carboxy-7-carbaguanine + NH4(+) [RHEA:27974]
Member: 7-cyano-7-deazaguanine synthase (EC 6.3.4.20). Genes: queC (CHR53_16435, A0A3Q9QY84)
  7-carboxy-7-carbaguanine + NH4(+) + 2 ATP = 7-cyano-7-carbaguanine + 2 AMP + 2 diphosphate + 2 H(+) [RHEA:27982]

Pathway: 7-cyano-7-deazaguanine biosynthesis (purine metabolism) in Neobacillus mesonae.
